Dimethylallyl diphosphate biosynthesis in Alteribacillus persepolensis

Class: Isoprenoid biosynthesis. Proteins placed by automatic annotation (unreviewed entries).

Sub-pathway: dimethylallyl diphosphate from (2E)-4-hydroxy-3-methylbutenyl diphosphate
Step 1 of 1: 4-hydroxy-3-methylbut-2-enyl diphosphate reductase (EC 1.17.7.4). Genes: ispH (SAMN05192534_10666, A0A1G8CT86)
  isopentenyl diphosphate + 2 oxidized [2Fe-2S]-[ferredoxin] + H2O = (2E)-4-hydroxy-3-methylbut-2-enyl diphosphate + 2 reduced [2Fe-2S]-[ferredoxin] + 2 H(+) [RHEA:24488]
  dimethylallyl diphosphate + 2 oxidized [2Fe-2S]-[ferredoxin] + H2O = (2E)-4-hydroxy-3-methylbut-2-enyl diphosphate + 2 reduced [2Fe-2S]-[ferredoxin] + 2 H(+) [RHEA:24825]
